Polypeptide chain elongation in Spermophilus dauricus

Class: Protein biosynthesis. Proteins placed by automatic annotation (unreviewed entries).

Member: protein-synthesizing GTPase (EC 3.6.5.3). Genes: GFM1 (A0A8C9PDY4)
  GTP + H2O = GDP + phosphate + H(+) [RHEA:19669]
